Lipid particle organization

Organism: Bos taurus
Source: Reactome R-BTA-8964572; GO: lipid droplet organization (GO:0034389)

Inferred computationally, by protein orthology, from the curated human pathway; names of forms and residue numbers follow that pathway's proteins.

Part of: Metabolism of lipids

Evidence (PubMed): 26322308, 31746121

Steps (the source gives no order):

1. FITM1 binds TAGs
FITM1 [endoplasmic reticulum membrane] + TAG [cytosol] -> FITM1:TAGs [endoplasmic reticulum membrane]
Catalyst: FITM1 [endoplasmic reticulum membrane], endoplasmic reticulum-lipid droplet tether activity
Where:
  TAG = triglyceride
  FITM1:TAGs = complex of FITM1, TAG
Evidence (PubMed): 22106267, 24519944, 18160536

2. CIDEA:CIDEC binds lipid droplets
CIDEA:CIDEC [cytosol] + lipid droplet [lipid droplet] -> CIDEA:CIDEC:lipid droplet [lipid droplet]
Catalyst: CIDEA:CIDEC [cytosol], lipid transfer activity
Where:
  CIDEA:CIDEC = complex of CIDEC, CIDEA
  lipid droplet = complex of 100 PL, 100 CHEST, 100 TAG
  PL = phospholipid
  CHEST = cholesteryl ester
  CIDEA:CIDEC:lipid droplet = complex of CIDEA:CIDEC, lipid droplet
Evidence (PubMed): 26322308, 19843876

3. FITM2 binds TAGs
FITM2 [endoplasmic reticulum membrane] + TAG [cytosol] -> FITM2:TAGs [endoplasmic reticulum membrane]
Catalyst: FITM2 [endoplasmic reticulum membrane], endoplasmic reticulum-lipid droplet tether activity
Where:
  FITM2:TAGs = complex of FITM2, TAG
Evidence (PubMed): 22106267, 24519944, 18160536

4. HSD17B13 binds lipid droplets
lipid droplet [lipid droplet] + HSD17B13 [cytosol] -> HSD17B13:lipid droplet [lipid droplet]
Catalyst: HSD17B13 [cytosol], lipid transfer activity
Where:
  HSD17B13:lipid droplet = complex of lipid droplet, HSD17B13
Evidence (PubMed): 25028495, 17311113

Participating genes (5): CIDEA, CIDEC, FITM1, FITM2, HSD17B13